One subsystem of AGORA2 Clostridium saccharoperbutylacetonicum N1 4 HMT, a genome-scale metabolic model of Clostridium saccharoperbutylacetonicum N1 4 HMT, version 2.01: 10 reactions and 11 genes.

1. Glycoaldehyde:CO2 ligase, EC 4.1.1.40
   CO2 + glycolaldehyde -> H+ + 3-hydroxypyruvate  (cytosol)
   Genes: g.32397.CDS.1252 or g.32397.CDS.1283

2. Glycerate Kinase, EC 2.7.1.165, 2.7.1.31
   ATP + D-glycerate -> D-Glycerate 2-phosphate + ADP + H+  (cytosol)
   Genes: g.32397.CDS.2348

3. lacaldehyde reductase (S-propane-1,2-diol forming), EC 1.1.1.77
   H+ + (S)-lactaldehyde + NADH <-> (S)-propane-1,2-diol + NAD+  (cytosol)
   Genes: g.32397.CDS.3031 or g.32397.CDS.3031

4. Phosphoglycolate Phosphatase, EC 3.1.3.18
   2-phosphonatoglycolate(3-) + H2O -> glycolate + phosphate  (cytosol)
   Genes: g.32397.CDS.2499

5. Glycolate oxidase, EC 1.1.3.15
   glycolate + O2 -> glyoxylate + Hydrogen peroxide  (cytosol)
   Genes: unknown gene and (g.32397.CDS.670 or g.32397.CDS.2124)

6. Glyoxylate Oxidase
   glyoxylate + H2O + NAD+ -> 2 H+ + NADH + oxalate(2-)  (cytosol)
   Genes: g.32397.CDS.5820 or g.32397.CDS.2987

7. Glycolate oxidase, EC 1.1.3.15
   glycolate + Ubiquinone-8 -> glyoxylate + Ubiquinol-8  (cytosol)
   Genes: unknown genes and (g.32397.CDS.670 or g.32397.CDS.2124)

8. Glycolate oxidase, EC 1.1.3.15
   glycolate + Menaquinone 8 -> glyoxylate + Menaquinol 8  (cytosol)
   Genes: unknown genes and (g.32397.CDS.670 or g.32397.CDS.2124)

9. Glycolate oxidase, EC 1.1.3.15
   2-Demethylmenaquinone 8 + glycolate -> 2-Demethylmenaquinol 8 + glyoxylate  (cytosol)
   Genes: unknown genes and (g.32397.CDS.2124 or g.32397.CDS.670)

10. L(+)-tartrate dehydratase, EC 4.2.1.32
   L-tartrate -> H2O + Oxaloacetate  (cytosol)
   Genes: g.32397.CDS.474 or g.32397.CDS.504

Subsystem: Glyoxylate and dicarboxylate metabolism